FAD biosynthesis in Aquilegia coerulea

Class: Cofactor biosynthesis. Proteins placed by automatic annotation (unreviewed entries).

Other members. Genes: AQUCO_01400931v1 (A0A2G5DZJ9), AQUCO_00400092v1 (A0A2G5ETE1)
